Organism: Microbulbifer marinus. Proteins placed by automatic annotation (unreviewed entries).

Sub-pathway: L-homoserine from L-aspartate
Step 1 of 3: aspartate kinase (EC 2.7.2.4). Genes: SAMN05216562_3365 (A0A1H4BNA3)
  L-aspartate + ATP = 4-phospho-L-aspartate + ADP [RHEA:23776]
Step 2 of 3: aspartate-semialdehyde dehydrogenase (EC 1.2.1.11). Genes: asd (SAMN05216562_1117, A0A1H3WTB7)
  L-aspartate 4-semialdehyde + phosphate + NADP(+) = 4-phospho-L-aspartate + NADPH + H(+) [RHEA:24284]
Step 3 of 3: homoserine dehydrogenase (EC 1.1.1.3). Genes: SAMN05216562_0978 (A0A1H3WPJ0)
  L-homoserine + NAD(+) = L-aspartate 4-semialdehyde + NADH + H(+) [RHEA:15757]

Sub-pathway: O-succinyl-L-homoserine from L-homoserine
Step 1 of 1: homoserine O-succinyltransferase (EC 2.3.1.46). Genes: metXS (SAMN05216562_2335, A0A1H3ZDF4)
  L-homoserine + succinyl-CoA = O-succinyl-L-homoserine + CoA [RHEA:22008]

Sub-pathway: L-homocysteine from O-succinyl-L-homoserine
Step 1 of 1. Genes: metZ (SAMN05216562_1105, A0A1H3WVK5)
  O-succinyl-L-homoserine + hydrogen sulfide = L-homocysteine + succinate [RHEA:27826]

Sub-pathway: L-methionine from L-homocysteine (MetE route)
Step 1 of 1: 5-methyltetrahydropteroyltriglutamate--homocysteine S-methyltransferase (EC 2.1.1.14). Genes: metE (SAMN05216562_2692, A0A1H4AC31)
  5-methyltetrahydropteroyltri-L-glutamate + L-homocysteine = tetrahydropteroyltri-L-glutamate + L-methionine [RHEA:21196]

Sub-pathway: L-methionine from L-homocysteine (MetH route)
Step 1 of 1: methionine synthase (EC 2.1.1.13). Genes: SAMN05216562_0650 (A0A1H3W8S2)
  (6S)-5-methyl-5,6,7,8-tetrahydrofolate + L-homocysteine = (6S)-5,6,7,8-tetrahydrofolate + L-methionine [RHEA:11172]

Pathway: L-methionine biosynthesis via de novo pathway (amino-acid biosynthesis) in Microbulbifer marinus.
